Pyruvate metabolism - Methanohalophilus portucalensis
KEGG pathway mpot00620
Organism: Methanohalophilus portucalensis (Prokaryotes > Archaea > Methanobacteriota > Methanohalophilus)
Derived from the reference map by orthology, which does not show that the pathway is active here.
Class: Metabolism > Carbohydrate metabolism

[CAM (Crassulacean acid metabolism), dark (module M00168, complete in this genome)]
1) Phosphoenolpyruvate + CO2 => Oxaloacetate. Orthophosphate + Oxaloacetate <=> H2O + Phosphoenolpyruvate + CO2 (R00345, EC 4.1.1.31). Catalysed by phosphoenolpyruvate carboxylase: BKM01_08340.
2) Oxaloacetate <=> (S)-Malate. (S)-Malate + NAD+ <=> Oxaloacetate + NADH + H+ (R00342, EC 1.1.1.37). Catalysed by malate dehydrogenase: BKM01_04160.

[Further reactions]
- Pyruvate <=> Acetyl-CoA. 2 Reduced ferredoxin + Acetyl-CoA + CO2 + 2 H+ <=> 2 Oxidized ferredoxin + Pyruvate + CoA (R01196, EC 1.2.7.1, 1.2.7.11). Catalysed by pyruvate ferredoxin oxidoreductase alpha subunit: porA (BKM01_06715); pyruvate ferredoxin oxidoreductase beta subunit: BKM01_06720; pyruvate ferredoxin oxidoreductase delta subunit: BKM01_06710; pyruvate ferredoxin oxidoreductase gamma subunit: BKM01_06705; 2-oxoglutarate/2-oxoacid ferredoxin oxidoreductase subunit alpha: BKM01_07715; 2-oxoglutarate/2-oxoacid ferredoxin oxidoreductase subunit beta: BKM01_07720.
- Pyruvate <=> Phosphoenolpyruvate. ATP + Pyruvate + Orthophosphate <=> AMP + Phosphoenolpyruvate + Diphosphate (R00206, EC 2.7.9.1). Catalysed by pyruvate, orthophosphate dikinase: BKM01_08300.
- Pyruvate <=> Phosphoenolpyruvate. ATP + Pyruvate + H2O <=> AMP + Phosphoenolpyruvate + Orthophosphate (R00199, EC 2.7.9.2). Catalysed by pyruvate, water dikinase: BKM01_04850.
- Phosphoenolpyruvate => Pyruvate. ATP + Pyruvate <=> ADP + Phosphoenolpyruvate (R00200, EC 2.7.1.40). Catalysed by pyruvate kinase: BKM01_08795.
- Acetyl phosphate => Acetate. Acetyl phosphate + H2O <=> Acetate + Orthophosphate (R00317, EC 3.6.1.7). Catalysed by acylphosphatase: BKM01_01665.
- Acetate <=> Acetyl-CoA. ATP + Acetate + CoA <=> ADP + Acetyl-CoA + Orthophosphate (R00229, EC 6.2.1.13). Catalysed by acetate---CoA ligase (ADP-forming): BKM01_01530.
- Acetate <=> Acetyl adenylate. ATP + Acetate <=> Diphosphate + Acetyl adenylate (R00316, EC 6.2.1.1). Catalysed by acetyl-CoA synthetase: BKM01_03050, BKM01_04775.
- Acetyl adenylate <=> Acetyl-CoA. Acetyl adenylate + CoA <=> AMP + Acetyl-CoA (R00236, EC 6.2.1.1). Catalysed by acetyl-CoA synthetase: BKM01_03050, BKM01_04775.
- Acetyl-CoA => Acetoacetyl-CoA. 2 Acetyl-CoA <=> CoA + Acetoacetyl-CoA (R00238, EC 2.3.1.9). Catalysed by acetyl-CoA C-acetyltransferase: BKM01_05645.
- Acetyl-CoA => (R)-2-Hydroxybutane-1,2,4-tricarboxylate. Acetyl-CoA + H2O + 2-Oxoglutarate <=> (R)-2-Hydroxybutane-1,2,4-tricarboxylate + CoA (R00271, EC 2.3.3.14). Catalysed by methanogen homocitrate synthase: aksA (BKM01_03970).
- (S)-Malate <=> Pyruvate. (S)-Malate + NAD+ <=> Pyruvate + CO2 + NADH + H+ (R00214, EC 1.1.1.38). Catalysed by malate dehydrogenase (oxaloacetate-decarboxylating): BKM01_07365.
- Pyruvate => Oxaloacetate. ATP + Pyruvate + HCO3- <=> ADP + Orthophosphate + Oxaloacetate (R00344, EC 6.4.1.1). Catalysed by pyruvate carboxylase subunit A: BKM01_08155; pyruvate carboxylase subunit B: BKM01_08150.
- Acetyl-CoA => alpha-Isopropylmalate. alpha-Isopropylmalate + CoA <=> Acetyl-CoA + 3-Methyl-2-oxobutanoic acid + H2O (R01213, EC 2.3.3.13). Catalysed by 2-isopropylmalate synthase: BKM01_09970.
- Phosphoenolpyruvate => Pyruvate. Nucleoside triphosphate + Pyruvate <=> NDP + Phosphoenolpyruvate (R02320, EC 2.7.1.40). Catalysed by pyruvate kinase: BKM01_08795.
- (S)-Malate <=> Fumarate. (S)-Malate <=> Fumarate + H2O (R01082, EC 4.2.1.2). Catalysed by fumarate hydratase subunit alpha: BKM01_03370; fumarate hydratase subunit beta: BKM01_03375.
- (S)-Lactate <=> (R)-Lactate (R01450, EC 5.1.2.1). Catalysed by lactate racemase: BKM01_09780.
- (R)-S-Lactoylglutathione => (R)-Lactate. (R)-S-Lactoylglutathione + H2O <=> Glutathione + (R)-Lactate (R01736, EC 3.1.2.6). Catalysed by hydroxyacylglutathione hydrolase: BKM01_04530, BKM01_09980.

[Compounds on the reference map, across all species]
Pyruvate; Acetyl-CoA; Acetate; Oxaloacetate; Succinate; Formate; Thiamin diphosphate; Phosphoenolpyruvate; Malonyl-CoA; Acetaldehyde; Fumarate; (S)-Malate; (S)-Lactate; Acetyl phosphate; (R)-Lactate; Acetoacetyl-CoA; (S)-Lactaldehyde; Ethanol; Methylglyoxal; (R)-Lactaldehyde; (R)-2-Hydroxybutane-1,2,4-tricarboxylate; (R)-2-Ethylmalate; alpha-Isopropylmalate; Acetylenedicarboxylate; (R)-S-Lactoylglutathione; 2-Hydroxyethylenedicarboxylate; 2-(alpha-Hydroxyethyl)thiamine diphosphate; Acetyl adenylate; 2-Propylmalate; Enzyme N6-(lipoyl)lysine; Enzyme N6-(dihydrolipoyl)lysine; [Dihydrolipoyllysine-residue acetyltransferase] S-acetyldihydrolipoyllysine

[Modules complete in this genome]
- CAM (Crassulacean acid metabolism), dark (M00168)
- Pyruvate oxidation, pyruvate => acetyl-CoA (M00307)

[Related pathways]
- Glycolysis / Gluconeogenesis; Citrate cycle (TCA cycle); Alanine, aspartate and glutamate metabolism; Glycine, serine and threonine metabolism; Valine, leucine and isoleucine biosynthesis; Lysine biosynthesis; Glyoxylate and dicarboxylate metabolism; Propanoate metabolism; Butanoate metabolism; Nicotinate and nicotinamide metabolism
